MapMan bin: Protein homeostasis > autophagy > phagophore expansion > ATG8/12-activating E1 protein (ATG7)
Species: Sequoiadendron giganteum
Database: MapMan bin assignment (PLAZA 5.0)
Identifier: 19.3.3.2
Parent bin: Protein homeostasis > autophagy > phagophore expansion

Genes assigned to this bin (1):
- SEGI_08778
